Dimethylallyl diphosphate biosynthesis in Anas zonorhyncha

Class: Isoprenoid biosynthesis. Proteins placed by automatic annotation (unreviewed entries).

Sub-pathway: dimethylallyl diphosphate from isopentenyl diphosphate
Step 1 of 1: isopentenyl-diphosphate Delta-isomerase (EC 5.3.3.2). Genes: ENSAZOG00000005809.1 (A0A8B9UJV0)
  isopentenyl diphosphate = dimethylallyl diphosphate [RHEA:23284]
